Pathway: Viral life cycle - HIV-1 - Gavia stellata (red-throated loon)
KEGG pathway gste03250
Organism: Gavia stellata (red-throated loon) (Eukaryotes > Animals > Birds > other Neoaves)
Projected from a reference pathway through KEGG orthologs, so not all of it need apply to this organism.
Only part of this genome's gene assignments is listed here.
Class: Genetic Information Processing > Information processing in viruses

## Interactions and regulation (reference wiring, genes placed by orthology)
* HGS binds TSG101.
* RAN binds XPO1.
* AFF4 binds CDK9, CCNT2/CCNT1, ELL2/ELL and MLLT1/MLLT3.
* CDK9 phosphorylates NELFB/NELFCD.

## Genes
* CDK9 (104264931): cyclin-dependent kinase 9 [K02211; EC 2.7.11.22, 2.7.11.23]
* 104250526: C-C chemokine receptor type 5-like [K04180]
* CXCR4 (104253161): C-X-C chemokine receptor type 4 [K04189]
* CREBBP (104262495): LOW QUALITY PROTEIN: CREB-binding protein-like [K04498; EC 2.3.1.48]
* KAT2B (104250324): histone acetyltransferase KAT2B [K06062; EC 2.3.1.48]
* 104256801: T-cell surface glycoprotein CD4-like [K06454]
* RAN (104257017): GTP-binding nuclear protein Ran [K07936]
* PIN1 (104263757): peptidyl-prolyl cis-trans isomerase NIMA-interacting 1 [K09578; EC 5.2.1.8]
* MAP1A (104254049): LOW QUALITY PROTEIN: microtubule-associated protein 1A-like [K10429]
* MAP1B (104262170): microtubule-associated protein 1B [K10429]
* SMARCB1 (104264473): SWI/SNF-related matrix-associated actin-dependent regulator of chromatin subfamily B member 1 [K11648]
* HGS (104253641): hepatocyte growth factor-regulated tyrosine kinase substrate [K12182]
* TSG101 (104251460): tumor susceptibility gene 101 protein [K12183]
* CHMP4B (104259636): LOW QUALITY PROTEIN: charged multivesicular body protein 4b [K12194]
* CHMP6 (104260638): LOW QUALITY PROTEIN: charged multivesicular body protein 6 [K12195]
* PDCD6IP (104263671): LOW QUALITY PROTEIN: programmed cell death 6-interacting protein-like [K12200]
* XPO1 (104264202): exportin-1 [K14290]
* NUP153 (104254708): nuclear pore complex protein Nup153 [K14296]
* CPSF6 (104260321): cleavage and polyadenylation specificity factor subunit 6/7 [K14398]
* 104251749: interferon-induced GTP-binding protein Mx [K14754]
* NELFB (104260494): negative elongation factor B [K15180]
* NELFCD (104251007): negative elongation factor C/D [K15181]
* ELL2 (104252679): RNA polymerase II elongation factor ELL [K15183]
* ELL (104261265): RNA polymerase II elongation factor ELL [K15183]
* AFF4 (104260444): AF4/FMR2 family member 4 [K15185]
* MLLT1 (104254901): protein ENL [K15187]
* MLLT3 (104255331): protein AF-9 [K15187]
* CCNT2 (104251818): cyclin T [K15188]
* CCNT1 (104258139): cyclin T [K15188]
* BICD2 (104265072): protein bicaudal D [K18739]
* BICD1 (104265078): protein bicaudal D [K18739]
* SAMHD1 (104264804): deoxynucleoside triphosphate triphosphohydrolase SAMHD1 [K22544; EC 3.1.5.-]
* PSIP1 (104264527): PC4 and SFRS1-interacting protein [K25057]
* SERINC5 (104250946): serine incorporator 5 [K25655]
* SERINC3 (104251580): serine incorporator 3 [K25661]
* FEZ1 (104263248): fasciculation and elongation protein zeta-1 [K25663]
* MDFIC (104254674): MyoD family inhibitor domain-containing protein [K27688]
